Arginine biosynthesis

Organism: Gossypium raimondii
Source: Plant Reactome R-GRA-1119263; GO: obsolete L-arginine biosynthetic process via ornithine (GO:0042450)

Inferred computationally, by protein orthology, from the curated rice pathway; names of forms and residue numbers follow that pathway's proteins.

Part of: Amino acid biosynthesis

Steps, following the curated links (steps without a link are placed after those that make their inputs):

Step 1: L-Glu converts to NAcGlu
Equation: L-Glu + Ac-CoA → NAcGlu + CoA-SH
Compartment: plastid stroma
Catalyst: Homologues of Aminoacid-N-acetyltransferase, L-glutamate N-acetyltransferase activity, acting on acetyl-CoA as donor (EC 2.3.1.1)
Where:
  L-Glu = L-glutamate(1-)
  Ac-CoA = acetyl-CoA(4-)
  NAcGlu = N-acetyl-L-glutamic acid
  CoA-SH = coenzyme A(4-)
  Homologues of Aminoacid-N-acetyltransferase = any of LOC105804044, LOC105777304, LOC105787683
Next: step 2

Step 2: Conversion of NAcGlu to N-acetylglutamyl phosphate
Equation: NAcGlu + ATP → N-acetylglutamyl-phosphate + ADP
Compartment: plastid stroma
Catalyst: LOC105782912, acetylglutamate kinase activity (EC 2.7.2.8)
Where:
  N-acetylglutamyl-phosphate = N-acetyl-L-gamma-glutamyl phosphate
Next: step 3

Step 3: Conversion of N-acetylglutamyl phosphate to N-acetyl-L-glutamate-5-semialdehyde
Equation: N-acetylglutamyl-phosphate + NADPH → N-acetyl-L-glutamate 5-semialdehyde + NADP+ + Pi
Compartment: plastid stroma
Catalyst: LOC105783987, N-acetyl-gamma-glutamyl-phosphate reductase (NADP+) activity (EC 1.2.1.38)
Where:
  N-acetyl-L-glutamate 5-semialdehyde = 2-acetamido-5-oxopentanoic acid
Next: step 4

Step 4: Conversion of L-Glu to N-acetyl-L-ornithine
Equation: L-Glu + N-acetyl-L-glutamate 5-semialdehyde → N-acetyl-L-ornithine + 2OG
Compartment: plastid stroma
Catalyst: Homologues of acetylornithine transaminase, aspartate-semialdehyde dehydrogenase (NADP+) activity (EC 1.2.1.11)
Where:
  N-acetyl-L-ornithine = N(2)-acetyl-L-ornithine
  2OG = 2-oxoglutarate(2-)
  Homologues of acetylornithine transaminase = any of LOC105799173, B456_N027900
Next: step 5, step 6

Step 5: Synthesis of L-Ornithine catalyzed by acetyltransferase
Equation: N-acetyl-L-ornithine + L-Glu → L-Orn + NAcGlu
Compartment: plastid stroma
Catalyst: LOC105799872, L-glutamate N-acetyltransferase activity, acting on acetyl-L-ornithine as donor (EC 2.3.1.35)
Where:
  L-Orn = L-ornithinium(1+)

Step 6: Synthesis of L-Ornithine catalyzed by deacetylase
Equation: N-acetyl-L-ornithine + H2O → L-Orn + CH3COO-
Compartment: plastid stroma
Catalyst: LOC105789346, acetylornithine deacetylase activity (EC 3.5.1.16)
Where:
  CH3COO- = acetic acid

Step 7: Conversion of L-citrulline to L-argininosuccinate
Equation: L-Asp + L-Cit + ATP → N-(L-Arginino)succinate + PPi + adenosine 5'-monophosphate
Compartment: plastid stroma
Catalyst: LOC105786355, argininosuccinate synthase activity (EC 6.3.4.5)
Where:
  L-Asp = L-aspartate(1-)
  L-Cit = L-citrulline zwitterion
  N-(L-Arginino)succinate = (N(omega)-L-arginino)succinate(1-)

Participating genes (10): B456_N027900, LOC105777304, LOC105782912, LOC105783987, LOC105786355, LOC105787683, LOC105789346, LOC105799173, LOC105799872, LOC105804044